Cellular respiration > pyruvate oxidation
Micromonas commoda, MapMan bin assignment (PLAZA 5.0)

Identifier: 2.2
Parent bin: Cellular respiration
Child terms with annotated genes: Cellular respiration > pyruvate oxidation > mitochondrial pyruvate dehydrogenase complex (6)

Cellular respiration > pyruvate oxidation > mitochondrial pyruvate dehydrogenase complex (6):
MCO04G250, MCO13G035, MCO06G282, MCO02G475, MCO15G342, MCO04G231
